Tricarboxylic acid cycle in Sakesphorus luctuosus

Class: Carbohydrate metabolism. Proteins placed by automatic annotation (unreviewed entries).

Sub-pathway: (S)-malate from fumarate
Step 1 of 1: fumarate hydratase (EC 4.2.1.2). Genes: Fh (SAKLUC_R08140, A0A7K8Y5A6)
  (S)-malate = fumarate + H2O [RHEA:12460]

Sub-pathway: isocitrate from oxaloacetate
Step 1 of 2: citrate synthase (unknown stereospecificity) (EC 2.3.3.16); citrate (Si)-synthase (EC 2.3.3.1). Genes: Cs (SAKLUC_R04376, A0A7K8Y8T6)
  oxaloacetate + acetyl-CoA + H2O = citrate + CoA + H(+) [RHEA:16845]
Step 2 of 2: aconitate hydratase (EC 4.2.1.3). Genes: Aco2 (SAKLUC_R12269, A0A7K8YWA6)
  citrate = D-threo-isocitrate [RHEA:10336]

Sub-pathway: succinate from succinyl-CoA (ligase route)
Step 1 of 1: succinate--CoA ligase (ADP-forming) (EC 6.2.1.5). Genes: Sucla2 (SAKLUC_R08375, A0A7K8Z7T9)
  succinate + ATP + CoA = succinyl-CoA + ADP + phosphate [RHEA:17661]
Step 1 of 1: succinate--CoA ligase (GDP-forming) (EC 6.2.1.4). Genes: Suclg2 (SAKLUC_R07523, A0A7K8YGR8)
  GTP + succinate + CoA = succinyl-CoA + GDP + phosphate [RHEA:22120]
